# Enterobacteriaceae bacterium A-F18

Carbohydrate-active enzymes of this genome, by CAZy family (locus or protein name [GenBank protein]).
Taxonomy ID: 2045202
Lineage: cellular organisms; Bacteria; Pseudomonadati; Pseudomonadota; Gammaproteobacteria; Enterobacterales; Enterobacteriaceae; unclassified Enterobacteriaceae
Glycoside Hydrolases (GH) in 65 proteins; GlycosylTransferases (GT) in 48 proteins; Polysaccharide Lyases (PL) in 1 proteins; Carbohydrate Esterases (CE) in 5 proteins; Carbohydrate-Binding Modules (CBM) in 12 proteins

GH1 (10): CRX67_01765 [QIH61978.1]; CRX67_04670 [QIH62482.1]; CRX67_05845 [QIH62688.1]; CRX67_02745 [QIH62154.1]; CRX67_02115 [QIH62043.1]; CRX67_05050 [QIH62543.1]; CRX67_16080 [QIH64483.1]; CRX67_16085 [QIH64484.1]; CRX67_24865 [QIH66014.1]; CRX67_15945 [QIH64457.1]
GH2 (1): CRX67_10245 (LacZ) [QIH63463.1]
GH3 (2): CRX67_05880 [QIH62695.1]; CRX67_07535 [QIH66596.1]
GH4 (3): CRX67_08090 [QIH63084.1]; CRX67_03675 [QIH62310.1]; CRX67_24760 [QIH65996.1]
GH5+CBM35 (1): CRX67_04665 [QIH62481.1]
GH8 (2): CRX67_01975 [QIH62016.1]; CRX67_25625 [QIH66156.1]
GH13 (4): CRX67_10695 (TreY) [QIH63543.1]; CRX67_06980 [QIH62885.1]; CRX67_21635 (TreC) [QIH65465.1]; CRX67_25915 [QIH66204.1]
GH15 (1): CRX67_05775 [QIH62674.1]
GH19 (2): CRX67_04040 [QIH62374.1]; CRX67_03085 [QIH62213.1]
GH23 (4): CRX67_03985 [QIH62365.1]; CRX67_03520 [QIH62280.1]; CRX67_01440 [QIH61920.1]; CRX67_20870 [QIH65330.1]
GH23+CBM50+CBM50 (1): CRX67_19695 [QIH65123.1]
GH24 (5): CRX67_09585 [QIH63349.1]; CRX67_09950 [QIH63412.1]; CRX67_14530 [QIH64203.1]; CRX67_19190 [QIH65034.1]; CRX67_15080 [QIH64302.1]
GH28 (1): CRX67_25125 [QIH66065.1]
GH31 (2): CRX67_07770 [QIH63026.1]; CRX67_15910 [QIH64450.1]
GH32 (1): CRX67_00955 [QIH61842.1]
GH33 (1): CRX67_10380 [QIH63490.1]
GH37 (1): CRX67_25505 (TreF) [QIH66135.1]
GH42 (2): CRX67_09085 [QIH63260.1]; CRX67_09175 [QIH63278.1]
GH43 (1): CRX67_20190 [QIH65203.1]
GH43+CBM91 (3): CRX67_02635 [QIH62133.1]; CRX67_24190 [QIH65897.1]; CRX67_21425 [QIH65429.1]
GH53 (1): CRX67_09080 [QIH63259.1]
GH73 (1): CRX67_07400 (FlgJ) [QIH62960.1]
GH77 (1): CRX67_26515 [QIH66310.1]
GH102 (1): CRX67_02265 [QIH62067.1]
GH103 (1): CRX67_02825 [QIH62170.1]
GH104 (1): CRX67_14590 (fragment) [QIH64213.1]
GH105 (1): CRX67_14165 [QIH64138.1]
GH127 (1): CRX67_25370 [QIH66109.1]
GH186 (2): CRX67_07235 (MdoG) [QIH62928.1]; CRX67_11500 (MdoD) [QIH63691.1]
GHnc (2): CRX67_25905 [QIH66203.1]; CRX67_07490 [QIH62976.1]
GT2 (16): CRX67_06275 [QIH62766.1]; CRX67_12560 [QIH63867.1]; CRX67_02005 (BcsA) [QIH62022.1]; CRX67_07240 [QIH62929.1]; CRX67_09300 [QIH63301.1]; CRX67_06105 (WcaA) [QIH62736.1]; CRX67_06125 (WcaE) [QIH62740.1]; CRX67_06215 [QIH62756.1]; CRX67_17610 [QIH64750.1]; CRX67_25190 [QIH66076.1]; CRX67_25265 [QIH66090.1]; CRX67_25595 (BcsA) [QIH66151.1]; CRX67_19045 [QIH65005.1]; CRX67_13335 [QIH63998.1]; CRX67_25645 (BcsA) [QIH66159.1]; CRX67_25200 [QIH66078.1]
GT2+GT2 (1): CRX67_06230 [QIH62759.1]
GT4 (5): CRX67_06180 (WcaL) [QIH62749.1]; CRX67_06150 (WcaI) [QIH62744.1]; CRX67_25225 [QIH66082.1]; CRX67_25210 [QIH66079.1]; CRX67_25205 [QIH66764.1]
GT5 (1): CRX67_26455 [QIH66301.1]
GT8 (1): CRX67_18860 [QIH64974.1]
GT9 (5): CRX67_25235 [QIH66084.1]; CRX67_21160 [QIH65383.1]; CRX67_25240 [QIH66085.1]; CRX67_25215 (RfaQ) [QIH66080.1]; CRX67_25245 [QIH66086.1]
GT19 (1): CRX67_19860 [QIH65146.1]
GT20 (1): CRX67_14290 [QIH64162.1]
GT26 (1): CRX67_23525 [QIH65783.1]
GT28 (1): CRX67_20290 (MurG) [QIH65223.1]
GT30 (1): CRX67_25195 [QIH66077.1]
GT35 (2): CRX67_26510 [QIH66309.1]; CRX67_26460 [QIH66302.1]
GT41 (1): CRX67_07005 [QIH62890.1]
GT51 (3): CRX67_27570 [QIH66505.1]; CRX67_20015 (MrcB) [QIH65174.1]; CRX67_26610 [QIH66328.1]
GT56 (1): CRX67_23535 [QIH65784.1]
GT83 (1): CRX67_17625 [QIH64753.1]
GT107+GT107 (1): CRX67_00555 (fragment) [QIH61773.1]
GT119 (2): CRX67_20295 [QIH65224.1]; CRX67_16800 [QIH64601.1]
GT121 (1): CRX67_25230 [QIH66083.1]
GTnc (2): CRX67_06115 (WcaC) [QIH62738.1]; CRX67_00535 [QIH61769.1]
PL5 (1): CRX67_11095 [QIH63616.1]
CE4 (1): CRX67_19535 [QIH65097.1]
CE4+GH153 (1): CRX67_12565 (PgaB) [QIH63868.1]
CE8 (1): CRX67_16255 [QIH64515.1]
CE9 (1): CRX67_23865 (NagA) [QIH65837.1]
CE11 (1): CRX67_20260 (LpxC) [QIH65217.1]
CBM34+GH13 (1): CRX67_18590 [QIH64923.1]
CBM48+GH13 (3): CRX67_10690 (GlgX) [QIH63542.1]; CRX67_26440 [QIH66298.1]; CRX67_26445 [QIH66299.1]
CBM50 (3): CRX67_02505 [QIH62112.1]; CRX67_01855 [QIH61995.1]; CRX67_14015 [QIH64109.1]